Pathway: Mycolic acid biosynthesis - Mycobacterium mantenii
KEGG pathway mman00074
Organism: Mycobacterium mantenii (Prokaryotes > Bacteria > Actinomycetota > Mycobacterium)
Derived from the reference map by orthology, which does not show that the pathway is active here.
Class: Metabolism > Lipid metabolism

Meromycolic acid biosynthesis, initiation and elongation FAS II (KasA and KasB) (module M00886, complete in this genome)
(1) Acetyl-CoA => Malonyl-CoA. ATP + Acetyl-CoA + HCO3- <=> ADP + Orthophosphate + Malonyl-CoA (R00742, EC 6.4.1.2). Catalysed by acetyl-CoA/propionyl-CoA/long-chain acyl-CoA carboxylase, biotin carboxylase, biotin carboxyl carrier protein: MMAN_29250; acetyl-CoA/propionyl-CoA carboxylase carboxyl transferase subunit: accD6 (MMAN_18040).
(2) Malonyl-CoA + Acyl-carrier protein => Malonyl-[acyl-carrier protein]. Malonyl-CoA + Acyl-carrier protein <=> CoA + Malonyl-[acyl-carrier protein] (R01626, EC 2.3.1.39, 2.3.1.-). Catalysed by [acyl-carrier-protein] S-malonyltransferase: fabD (MMAN_18000), fabD2 (MMAN_32250); fatty acid synthase, bacteria type: fas (MMAN_24520).
(3) Long-chain acyl-CoA + Malonyl-[acyl-carrier protein] => Long-chain 3-oxoacyl-[acyl-carrier protein]. Long-chain acyl-CoA + Malonyl-[acyl-carrier protein] <=> Long-chain 3-oxoacyl-[acyl-carrier protein] + CoA + CO2 (R13257, EC 2.3.1.301). Catalysed by mycobacterial beta-ketoacyl-[acyl-carrier protein] synthase III: fabH_2 (MMAN_33270).
(4) From the product of step 2: Long-chain acyl-[acyl-carrier protein] + Malonyl-[acyl-carrier protein] => Long-chain 3-oxoacyl-[acyl-carrier protein]. Long-chain acyl-[acyl-carrier protein] + Malonyl-[acyl-carrier protein] <=> Long-chain 3-oxoacyl-[acyl-carrier protein] + CO2 + Acyl-carrier protein (R13258, EC 2.3.1.293). Catalysed by meromycolic acid 3-oxoacyl-[acyl-carrier protein] synthase I: kasA (MMAN_18020).
(5) Long-chain 3-oxoacyl-[acyl-carrier protein] => Long-chain (3R)-3-hydroxyacyl-[acyl-carrier protein]. Long-chain (3R)-3-hydroxyacyl-[acyl-carrier protein] + NADP+ <=> Long-chain 3-oxoacyl-[acyl-carrier protein] + NADPH + H+ (R13259, EC 1.1.1.-). Catalysed by meromycolic acid 3-oxoacyl-[acyl-carrier protein] reductase: fabG_1 (MMAN_07190).
(6) Long-chain (3R)-3-hydroxyacyl-[acyl-carrier protein] => Long-chain trans-2-enoyl-[acyl-carrier protein]. Long-chain (3R)-3-hydroxyacyl-[acyl-carrier protein] <=> Long-chain trans-2-enoyl-[acyl-carrier protein] + H2O (R13260, EC 4.2.1.-). Catalysed by meromycolic acid (3R)-3-hydroxyacyl-[acyl-carrier protein] dehydratase HadA: MMAN_32410; meromycolic acid (3R)-3-hydroxyacyl-[acyl-carrier protein] dehydratase HadB: hadB (MMAN_32400).
(7) Long-chain trans-2-enoyl-[acyl-carrier protein] => Long-chain acyl-[acyl-carrier protein]. Long-chain acyl-[acyl-carrier protein] + NAD+ <=> Long-chain trans-2-enoyl-[acyl-carrier protein] + NADH + H+ (R13261, EC 1.3.1.118). Catalysed by meromycolic acid enoyl-[acyl-carrier protein] reductase: inhA (MMAN_07200).
(8) From the product of step 2: Very-long-chain acyl-[acyl-carrier protein] + Malonyl-[acyl-carrier protein] => Very-long-chain 3-oxoacyl-[acyl-carrier protein]. Very-long-chain acyl-[acyl-carrier protein] + Malonyl-[acyl-carrier protein] <=> Very-long-chain 3-oxoacyl-[acyl-carrier protein] + CO2 + Acyl-carrier protein (R13262, EC 2.3.1.293). Catalysed by meromycolic acid 3-oxoacyl-[acyl-carrier protein] synthase I: kasA.
(9) Very-long-chain 3-oxoacyl-[acyl-carrier protein] => Very-long-chain (3R)-3-hydroxyacyl-[acyl-carrier protein]. Very-long-chain (3R)-3-hydroxyacyl-[acyl-carrier protein] + NADP+ <=> Very-long-chain 3-oxoacyl-[acyl-carrier protein] + NADPH + H+ (R13263, EC 1.1.1.-). Catalysed by meromycolic acid 3-oxoacyl-[acyl-carrier protein] reductase: fabG_1.
(10) Very-long-chain (3R)-3-hydroxyacyl-[acyl-carrier protein] => Very-long-chain trans-2-enoyl-[acyl-carrier protein]. Very-long-chain (3R)-3-hydroxyacyl-[acyl-carrier protein] <=> Very-long-chain trans-2-enoyl-[acyl-carrier protein] + H2O (R13264, EC 4.2.1.-). Catalysed by meromycolic acid (3R)-3-hydroxyacyl-[acyl-carrier protein] dehydratase HadA: MMAN_32410; meromycolic acid (3R)-3-hydroxyacyl-[acyl-carrier protein] dehydratase HadB: hadB.
(11) Very-long-chain trans-2-enoyl-[acyl-carrier protein] => Very-long-chain acyl-[acyl-carrier protein]. Very-long-chain acyl-[acyl-carrier protein] + NAD+ <=> Very-long-chain trans-2-enoyl-[acyl-carrier protein] + NADH + H+ (R13265, EC 1.3.1.118). Catalysed by meromycolic acid enoyl-[acyl-carrier protein] reductase: inhA.
(12) From the product of step 2: Ultra-long-chain mono-unsaturated acyl-[acyl-carrier protein] + Malonyl-[acyl-carrier protein] => Ultra-long-chain mono-unsaturated 3-oxo-fatty acyl-[acyl-carrier protein]. Ultra-long-chain mono-unsaturated acyl-[acyl-carrier protein] + Malonyl-[acyl-carrier protein] <=> Ultra-long-chain mono-unsaturated 3-oxo-fatty acyl-[acyl-carrier protein] + CO2 + Acyl-carrier protein (R13266, EC 2.3.1.293). Catalysed by meromycolic acid 3-oxoacyl-[acyl-carrier protein] synthase I: kasA.
(13) Ultra-long-chain mono-unsaturated 3-oxo-fatty acyl-[acyl-carrier protein] => Ultra-long-chain mono-unsaturated (3R)-3-hydroxyacyl-[acyl-carrier protein]. Ultra-long-chain mono-unsaturated (3R)-3-hydroxyacyl-[acyl-carrier protein] + NADP+ <=> Ultra-long-chain mono-unsaturated 3-oxo-fatty acyl-[acyl-carrier protein] + NADPH + H+ (R13267, EC 1.1.1.-). Catalysed by meromycolic acid 3-oxoacyl-[acyl-carrier protein] reductase: fabG_1.
(14) Ultra-long-chain mono-unsaturated (3R)-3-hydroxyacyl-[acyl-carrier protein] => Ultra-long-chain mono-unsaturated trans-2-enoyl-[acyl-carrier protein]. Ultra-long-chain mono-unsaturated (3R)-3-hydroxyacyl-[acyl-carrier protein] <=> Ultra-long-chain mono-unsaturated trans-2-enoyl-[acyl-carrier protein] + H2O (R13268, EC 4.2.1.-). Catalysed by meromycolic acid (3R)-3-hydroxyacyl-[acyl-carrier protein] dehydratase HadA: MMAN_32410; meromycolic acid (3R)-3-hydroxyacyl-[acyl-carrier protein] dehydratase HadB: hadB.
(15) Ultra-long-chain mono-unsaturated trans-2-enoyl-[acyl-carrier protein] => Ultra-long-chain mono-unsaturated acyl-[acyl-carrier protein]. Ultra-long-chain mono-unsaturated acyl-[acyl-carrier protein] + NAD+ <=> Ultra-long-chain mono-unsaturated trans-2-enoyl-[acyl-carrier protein] + NADH + H+ (R13269, EC 1.3.1.118). Catalysed by meromycolic acid enoyl-[acyl-carrier protein] reductase: inhA.
(16) From the product of step 2: Ultra-long-chain di-unsaturated acyl-[acyl-carrier protein] + Malonyl-[acyl-carrier protein] => Ultra-long-chain di-unsaturated 3-oxo-fatty acyl-[acyl-carrier protein]. Ultra-long-chain di-unsaturated acyl-[acyl-carrier protein] + Malonyl-[acyl-carrier protein] <=> Ultra-long-chain di-unsaturated 3-oxo-fatty acyl-[acyl-carrier protein] + CO2 + Acyl-carrier protein (R13270, EC 2.3.1.294). Catalysed by meromycolic acid 3-oxoacyl-[acyl-carrier protein] synthase II: kasB_1 (MMAN_18030), kasB_2 (MMAN_30190).
(17) Ultra-long-chain di-unsaturated 3-oxo-fatty acyl-[acyl-carrier protein] => Ultra-long-chain di-unsaturated (3R)-3-hydroxyacyl-[acyl-carrier protein]. Ultra-long-chain di-unsaturated (3R)-3-hydroxyacyl-[acyl-carrier protein] + NADP+ <=> Ultra-long-chain di-unsaturated 3-oxo-fatty acyl-[acyl-carrier protein] + NADPH + H+ (R13271, EC 1.1.1.-). Catalysed by meromycolic acid 3-oxoacyl-[acyl-carrier protein] reductase: fabG_1.
(18) Ultra-long-chain di-unsaturated (3R)-3-hydroxyacyl-[acyl-carrier protein] => Ultra-long-chain di-unsaturated trans-2-enoyl-[acyl-carrier protein]. Ultra-long-chain di-unsaturated (3R)-3-hydroxyacyl-[acyl-carrier protein] <=> Ultra-long-chain di-unsaturated trans-2-enoyl-[acyl-carrier protein] + H2O (R13272, EC 4.2.1.-). Catalysed by meromycolic acid (3R)-3-hydroxyacyl-[acyl-carrier protein] dehydratase HadB: hadB; meromycolic acid (3R)-3-hydroxyacyl-[acyl-carrier protein] dehydratase HadC: MMAN_32390; meromycolic acid (3R)-3-hydroxyacyl-[acyl-carrier protein] dehydratase HadD: MMAN_33630.
(19) Ultra-long-chain di-unsaturated trans-2-enoyl-[acyl-carrier protein] => Ultra-long-chain di-unsaturated acyl-[acyl-carrier protein]. Ultra-long-chain di-unsaturated acyl-[acyl-carrier protein] + NAD+ <=> Ultra-long-chain di-unsaturated trans-2-enoyl-[acyl-carrier protein] + NADH + H+ (R13273, EC 1.3.1.118). Catalysed by meromycolic acid enoyl-[acyl-carrier protein] reductase: inhA.

Mycolic acid biosynthesis, meromycolic acid + alpha-carboxyacyl-CoA + trehalose => TMM => TDM/mAGP/GMM (module M00887, complete in this genome)
(1) Very-long-chain acyl-CoA => Very-long-chain alpha-carboxyacyl-CoA. ATP + Very-long-chain acyl-CoA + HCO3- <=> ADP + Orthophosphate + Very-long-chain alpha-carboxyacyl-CoA (R13256, EC 6.4.1.-). Catalysed by acetyl-CoA/propionyl-CoA/long-chain acyl-CoA carboxylase, biotin carboxylase, biotin carboxyl carrier protein: MMAN_29250; long-chain acyl-CoA carboxylase carboxyl transferase subunit: accD4 (MMAN_44710); propionyl-CoA/long-chain acyl-CoA carboxylase carboxyl transferase subunit: accD5 (MMAN_29200); acyl-CoA carboxylase epsilon subunit: MMAN_29210.
(2) New starting compound: Meromycolic acid => Meromycoloyl-[acp Pks13]. ATP + Meromycolic acid + Acyl-carrier protein <=> AMP + Diphosphate + Meromycoloyl-[acp Pks13] (R13274, EC 6.2.1.-). Catalysed by fatty acyl-AMP ligase FadD32: fadD32 (MMAN_44690).
(3) Meromycoloyl-[acp Pks13] + Very-long-chain alpha-carboxyacyl-CoA + alpha,alpha-Trehalose => Trehalose mycolic-beta-ketoester. Meromycoloyl-[acp] + Very-long-chain alpha-carboxyacyl-CoA + alpha,alpha-Trehalose <=> Trehalose mycolic-beta-ketoester + CoA + CO2 + Acyl-carrier protein (R13275). Catalysed by polyketide synthase 13: pks13 (MMAN_44700).
(4) Trehalose mycolic-beta-ketoester => Trehalose monomycolate. Trehalose monomycolate + NADP+ <=> Trehalose mycolic-beta-ketoester + NADPH + H+ (R13276). Catalysed by mycolic acid reductase: MMAN_24330.
(5) Trehalose monomycolate => Trehalose dimycolate. 2 Trehalose monomycolate <=> alpha,alpha-Trehalose + Trehalose dimycolate (R13277, EC 2.3.1.122). Catalysed by diacylglycerol O-acyltransferase / trehalose O-mycolyltransferase / mycolyltransferase Ag85: fbpB (MMAN_12490), fbpC (MMAN_38310), fbpA (MMAN_44660).
(6) From the product of step 4: Trehalose monomycolate => mAGP. Trehalose monomycolate + AGP <=> alpha,alpha-Trehalose + mAGP (R13278, EC 2.3.1.-). Catalysed by diacylglycerol O-acyltransferase / trehalose O-mycolyltransferase / mycolyltransferase Ag85: fbpB, fbpC, fbpA.
(7) From the product of step 4: Trehalose monomycolate + D-Glucose => Glucose monomycolate. Trehalose monomycolate + D-Glucose <=> alpha,alpha-Trehalose + Glucose monomycolate (R13280, EC 2.3.1.-). Catalysed by diacylglycerol O-acyltransferase / trehalose O-mycolyltransferase / mycolyltransferase Ag85: fbpB, fbpC, fbpA.

Further reactions
  Trehalose dimycolate => Mycolic acid. Trehalose dimycolate + H2O <=> Mycolic acid + Trehalose monomycolate (R13279). Catalysed by trehalose dimycolate hydrolase: MMAN_29590; trehalose dimycolate hydrolase: MMAN_30970.
  Apo-[acyl-carrier protein] => Acyl-carrier protein. CoA + Apo-[acyl-carrier protein] <=> Adenosine 3',5'-bisphosphate + Acyl-carrier protein (R01625, EC 2.7.8.7). Catalysed by holo-[acyl-carrier protein] synthase: acpS (MMAN_24510); enterobactin synthetase component D / holo-[acyl-carrier protein] synthase: MMAN_02850.

Other genes on the map
  MMAN_14160: hypothetical protein [K02078]
  acpM (MMAN_18010): meromycolate extension acyl carrier protein [K02078]
  MMAN_23100: acyl-ACP desaturase [K03921; EC 1.14.19.2, 1.14.19.11, 1.14.19.26]
  desA1 (MMAN_49770): putative acyl-[acyl-carrier-protein] desaturase DesA1 [K03921; EC 1.14.19.2, 1.14.19.11, 1.14.19.26]
  desA2 (MMAN_54480): acyl-ACP desaturase [K03922; EC 1.14.19.2, 1.14.19.-]
  umaA (MMAN_33980): S-adenosylmethionine-dependent methyltransferase UmaA [K26590; EC 2.1.1.-]
  umaA2 (MMAN_33970): SAM-dependent methyltransferase [K26591]
  mmaA4 (MMAN_32320): hydroxymycolate synthase MmaA4 [K26592]
  cmaB (MMAN_32310): methoxy mycolic acid synthase MmaA3 [K26593]
  mmaA2 (MMAN_32510): cyclopropane mycolic acid synthase MmaA2 [K26595]
  cmaD (MMAN_32300): mycolic acid methyltransferase MmaA1 [K26594; EC 2.1.1.-]
  cmaA2 (MMAN_33640): cyclopropane mycolic acid synthase 2 [K26596]
  fgd2 (MMAN_38150): F420-dependent hydroxymycolic acid dehydrogenase [K00120; EC 1.1.98.-]

Modules complete in this genome
  Mycolic acid biosynthesis, meromycolic acid + alpha-carboxyacyl-CoA + trehalose => TMM => TDM/mAGP/GMM (M00887)
  Meromycolic acid biosynthesis, initiation and elongation FAS II (KasA) (M00885)
  Meromycolic acid biosynthesis, initiation and elongation FAS II (KasA and KasB) (M00886)
